Organism: Monodelphis domestica. Proteins placed by automatic annotation (unreviewed entries).

Member: glycine hydroxymethyltransferase (EC 2.1.2.1). Genes: SHMT1 (F6QPS4)
  (6R)-5,10-methylene-5,6,7,8-tetrahydrofolate + glycine + H2O = (6S)-5,6,7,8-tetrahydrofolate + L-serine [RHEA:15481]
Member: methylenetetrahydrofolate reductase (NADPH) (EC 1.5.1.53); methylenetetrahydrofolate reductase [NAD(P)H] (EC 1.5.1.20). Genes: MTHFR (F7AQ98)
  (6S)-5-methyl-5,6,7,8-tetrahydrofolate + NADP(+) = (6R)-5,10-methylene-5,6,7,8-tetrahydrofolate + NADPH + H(+) [RHEA:19817]
Member: formate--tetrahydrofolate ligase (EC 6.3.4.3). Genes: MTHFD1L (F7GGC9)
  (6S)-5,6,7,8-tetrahydrofolate + formate + ATP = (6R)-10-formyltetrahydrofolate + ADP + phosphate [RHEA:20221]
Member: methenyltetrahydrofolate cyclohydrolase (EC 3.5.4.9); formate--tetrahydrofolate ligase (EC 6.3.4.3). Genes: MTHFD1 (F7BG84)
  (6R)-5,10-methenyltetrahydrofolate + H2O = (6R)-10-formyltetrahydrofolate + H(+) [RHEA:23700]
  (6S)-5,6,7,8-tetrahydrofolate + formate + ATP = (6R)-10-formyltetrahydrofolate + ADP + phosphate [RHEA:20221]

Pathway: tetrahydrofolate interconversion (one-carbon metabolism) in Monodelphis domestica.
